A KEGG organism pathway
Organism: Parastagonospora nodorum (Eukaryotes > Fungi > Ascomycetes > Dothideomycetes)
The steps and any description are KEGG's general ones. This genome's genes are matched to them by orthology.

## Reaction sequence 1 (genes listed for only part of it)
(1) L-Glutamate => L-Glutamyl-tRNA(Glu). tRNA(Glu) + L-Glutamate + ATP <=> L-Glutamyl-tRNA(Glu) + Diphosphate + AMP (R05578, EC 6.1.1.17). Catalysed by glutamyl-tRNA synthetase: SNOG_16120.
(2) L-Glutamyl-tRNA(Glu) => (S)-4-Amino-5-oxopentanoate. Reaction R04109. No gene is listed for this step.
(3) (S)-4-Amino-5-oxopentanoate => 5-Aminolevulinate. 5-Aminolevulinate <=> (S)-4-Amino-5-oxopentanoate (R02272, EC 5.4.3.8). Catalysed by glutamate-1-semialdehyde 2,1-aminomutase: SNOG_00213, SNOG_13513.
(4) 5-Aminolevulinate => Porphobilinogen. 2 5-Aminolevulinate <=> Porphobilinogen + 2 H2O (R00036, EC 4.2.1.24). Catalysed by porphobilinogen synthase: SNOG_04987.
(5) Porphobilinogen => Hydroxymethylbilane. 4 Porphobilinogen + H2O <=> Hydroxymethylbilane + 4 Ammonia (R00084, EC 2.5.1.61). Catalysed by hydroxymethylbilane synthase: SNOG_10192.
(6) Hydroxymethylbilane => Uroporphyrinogen III. Reaction R03165. No gene is listed for this step.
(7) Uroporphyrinogen III => Coproporphyrinogen III. Uroporphyrinogen III <=> Coproporphyrinogen III + 4 CO2 (R03197, EC 4.1.1.37). Catalysed by uroporphyrinogen decarboxylase: SNOG_04611.
(8) Coproporphyrinogen III => Protoporphyrinogen IX. Coproporphyrinogen III + Oxygen <=> Protoporphyrinogen IX + 2 CO2 + 2 H2O (R03220, EC 1.3.3.3). Catalysed by coproporphyrinogen III oxidase: SNOG_01276.
(9) Protoporphyrinogen IX => Protoporphyrin. Protoporphyrinogen IX + 3 Oxygen <=> Protoporphyrin + 3 Hydrogen peroxide (R03222, EC 1.3.3.4). Catalysed by protoporphyrinogen/coproporphyrinogen III oxidase: SNOG_09481.
(10) Protoporphyrin => Heme. Protoporphyrin + Fe2+ <=> Heme + 2 H+ (R00310, EC 4.98.1.1). Catalysed by protoporphyrin/coproporphyrin ferrochelatase: SNOG_13013.

## Reaction sequence 2 (genes listed for only part of it)
(1) L-Glutamyl-tRNA(Glu) => (S)-4-Amino-5-oxopentanoate. Reaction R04109. No gene is listed for this step.
(2) (S)-4-Amino-5-oxopentanoate => 5-Aminolevulinate. Reaction R02272 (SNOG_00213, SNOG_13513), as in step 3 of reaction sequence 1.
(3) 5-Aminolevulinate => Porphobilinogen. Reaction R00036 (SNOG_04987), as in step 4 of reaction sequence 1.
(4) Porphobilinogen => Hydroxymethylbilane. Reaction R00084 (SNOG_10192), as in step 5 of reaction sequence 1.
(5) Hydroxymethylbilane => Uroporphyrinogen III. Reaction R03165. No gene is listed for this step.
(6) Uroporphyrinogen III => Precorrin 2. 2 S-Adenosyl-L-methionine + Uroporphyrinogen III <=> 2 S-Adenosyl-L-homocysteine + Precorrin 2 (R03194, EC 2.1.1.107). Catalysed by uroporphyrin-III C-methyltransferase: SNOG_00391.
(7) Precorrin 2 => Sirohydrochlorin. Precorrin 2 + NAD+ <=> Sirohydrochlorin + NADH + H+ (R03947, EC 1.3.1.76). Catalysed by precorrin-2 dehydrogenase / sirohydrochlorin ferrochelatase: SNOG_05850.
(8) Sirohydrochlorin => Siroheme. Siroheme + 2 H+ <=> Fe2+ + Sirohydrochlorin (R02864, EC 4.99.1.4). Catalysed by precorrin-2 dehydrogenase / sirohydrochlorin ferrochelatase: SNOG_05850.

## Reaction sequence 3 (genes listed for only part of it)
(1) L-Glutamyl-tRNA(Glu) => (S)-4-Amino-5-oxopentanoate. Reaction R04109. No gene is listed for this step.
(2) (S)-4-Amino-5-oxopentanoate => 5-Aminolevulinate. Reaction R02272 (SNOG_00213, SNOG_13513), as in step 3 of reaction sequence 1.
(3) 5-Aminolevulinate => Porphobilinogen. Reaction R00036 (SNOG_04987), as in step 4 of reaction sequence 1.
(4) Porphobilinogen => Hydroxymethylbilane. Reaction R00084 (SNOG_10192), as in step 5 of reaction sequence 1.
(5) Hydroxymethylbilane => Uroporphyrinogen III. Reaction R03165. No gene is listed for this step.
(6) Uroporphyrinogen III => Coproporphyrinogen III. Reaction R03197 (SNOG_04611), as in step 7 of reaction sequence 1.
(7) Coproporphyrinogen III => Coproporphyrin III. Coproporphyrinogen III + 3 Oxygen <=> Coproporphyrin III + 3 Hydrogen peroxide (R04178, EC 1.3.3.15). Catalysed by protoporphyrinogen/coproporphyrinogen III oxidase: SNOG_09481.
(8) Coproporphyrin III => Fe-coproporphyrin III. Fe-coproporphyrin III + 2 H+ <=> Coproporphyrin III + Fe2+ (R11329, EC 4.99.1.9). Catalysed by protoporphyrin/coproporphyrin ferrochelatase: SNOG_13013.
(9) Fe-coproporphyrin III => Heme. Reaction R11522. No gene is listed for this step.

## Further reactions
* Glycine => 5-Aminolevulinate. Succinyl-CoA + Glycine <=> 5-Aminolevulinate + CoA + CO2 (R00830, EC 2.3.1.37). Catalysed by 5-aminolevulinate synthase: DQ167577 (SNOG_09357).
* Uroporphyrinogen I => Coproporphyrinogen I. Uroporphyrinogen I <=> Coproporphyrinogen I + 4 CO2 (R04972, EC 4.1.1.37). Catalysed by uroporphyrinogen decarboxylase: SNOG_04611.
* Fe2+ => Fe3+. Oxygen + 4 Fe2+ + 4 H+ <=> 4 Fe3+ + 2 H2O (R00078, EC 1.16.3.1). Catalysed by frataxin: SNOG_15577.
* Bilirubin beta-diglucuronide => D-Urobilinogen. Bilirubin beta-diglucuronide + 2 H2O + 3 Reduced acceptor <=> D-Urobilinogen + 2 D-Glucuronate + 3 Acceptor (R04979, EC 3.2.1.31). Catalysed by beta-glucuronidase: SNOG_15969.
* Bilirubin => Biliverdin. 2 Bilirubin + Oxygen <=> 2 Biliverdin + 2 H2O (R02394, EC 1.3.3.5). Catalysed by bilirubin oxidase: SNOG_04650, SNOG_08624.
* Heme => Cytochrome c. Cytochrome c <=> Apocytochrome c + Heme (R02480, EC 4.4.1.17). Catalysed by cytochrome c heme-lyase: SNOG_04831, SNOG_08294.
* Heme => Heme O. Heme + H2O + trans,trans-Farnesyl diphosphate <=> Heme O + Diphosphate (R07411, EC 2.5.1.141). Catalysed by heme o synthase: SNOG_00816.
* Heme O => Heme A. Heme O + H2O + 2 Acceptor <=> Heme A + 2 Reduced acceptor (R07412, EC 1.17.99.9). Catalysed by heme a synthase: SNOG_12377.

## Compounds on the reference map, across all species
L-Glutamate; Heme; Glycine; L-Threonine; Cobamide coenzyme; 5-Aminolevulinate; Bilirubin; Biliverdin; Cytochrome c; Cob(II)alamin; Siroheme; Cob(I)alamin; Porphobilinogen; Aquacob(III)alamin; Hydroxymethylbilane; Uroporphyrinogen III; Protoporphyrinogen IX; Hemoglobin; Chlorophyllide; Protoporphyrin; Precorrin 2; Uroporphyrin III; 4,5-Dioxopentanoate; Cyanocobalamin; Protochlorophyllide; L-Glutamyl-tRNA(Glu); Transferrin[Fe(II)]2; Dimethylbenzimidazole; Transferrin[Fe(III)]2; (R)-1-Aminopropan-2-ol; Coproporphyrinogen III; Aminoimidazole ribotide; Magnesium protoporphyrin; (S)-4-Amino-5-oxopentanoate; D-1-Aminopropan-2-ol O-phosphate; Magnesium protoporphyrin monomethyl ester; N1-(5-Phospho-alpha-D-ribosyl)-5,6-dimethylbenzimidazole; Chlorophyll a; Chlorophyll b; Uroporphyrinogen I; Uroporphyrin I; Coproporphyrinogen I; Coproporphyrin I; Coproporphyrin III; Precorrin 3A; Cobyrinate; Cobinamide; alpha-Ribazole; Coenzyme F430; Sirohydrochlorin; Apoferritin; Apotransferrin; Oxyhemoglobin; Myoglobin; Cytochrome a; Catalase; Peroxidase; (3Z)-Phycocyanobilin; Bilirubin beta-diglucuronide; L-Urobilinogen; I-Urobilinogen; D-Urobilinogen; L-Urobilin; Urobilin; D-Urobilin; Pheophytin a; Bacteriopheophytin; (3Z)-Phycoerythrobilin; (3Z)-Phytochromobilin; Precorrin 6Y; Precorrin 6X; Hydrogenobyrinate; Precorrin 3B; Precorrin 4; Precorrin 8X; Precorrin 5; Hydrogenobyrinate a,c diamide; Cob(II)yrinate a,c diamide; Cob(I)yrinate a,c diamide; Adenosyl cobyrinate a,c diamide; Adenosyl cobyrinate hexaamide; Adenosyl cobinamide; Adenosyl cobinamide phosphate; Adenosine-GDP-cobinamide; Bacteriochlorophyll a; Bacteriochlorophyll b; Cobalt-sirohydrochlorin; Cobalt-precorrin 4; Cobalt-precorrin 6; Cobalt-dihydro-precorrin 6; Cobalt-precorrin 8; 15,16-Dihydrobiliverdin; 13(1)-Hydroxy-magnesium-protoporphyrin IX 13-monomethyl ester; 13(1)-Oxo-magnesium-protoporphyrin IX 13-monomethyl ester; Divinylprotochlorophyllide; Divinyl chlorophyllide a; Divinylchlorophyll a; Zn-Bacteriochlorophyll a; L-Threonine O-3-phosphate; Fe2+; Fe3+; Heme A; Heme O; Cobalt-precorrin 5A; Cobalt-precorrin 5B; Cobalt-precorrin 7; 7(1)-Hydroxychlorophyllide a; Chlorophyllide b; Cobalt-factor III; Pheophorbide a; Red chlorophyll catabolite; Pyropheophorbide a; Primary fluorescent chlorophyll catabolite; 7(1)-Hydroxychlorophyll a; 3-Vinylbacteriochlorophyllide a; 3-Hydroxyethylbacteriochlorophyllide a; 3-Hydroxyethylchlorophyllide a; Bacteriochlorophyllide a; Bacteriochlorophyllide b; 8-Ethyl-12-methyl-3-vinylbacteriochlorophyllide d; Bacteriochlorophyllide d; Bacteriochlorophyllide c; Bacteriochlorophyll d; Bacteriochlorophyll c; Ferritin; 5-Oxo-delta-bilirubin; Geranylgeranyl bacteriochlorophyllide a; Fe-coproporphyrin III; 8,12-Diethyl-3-vinylbacteriochlorophyllide d; 12-Ethyl-8-propyl-3-vinylbacteriochlorophyllide d; 12-Ethyl-8-isobutyl-3-vinylbacteriochlorophyllide d; 8-Ethyl-12-methylbacteriochlorophyllide d; 8,12-Diethylbacteriochlorophyllide d; 12-Ethyl-8-propylbacteriochlorophyllide d; 12-Ethyl-8-isobutylbacteriochlorophyllide d; Geranylgeranyl bacteriochlorophyllide b; Nickel-sirohydrochlorin; Nickel-sirohydrochlorin a,c-diamide; 15,17(3)-Seco-F430-17(3)-acid; Bacteriochlorophyllide e; Biliverdin-IX-delta; Biliverdin-IX-beta; 5-Hydroxybenzimidazole; 12,18-Didecarboxysiroheme; Dihydro-heme d1; Heme d1; 5-Methoxybenzimidazole; 5-Methoxy-6-methylbenzimidazole

This pathway is Porphyrin metabolism - Parastagonospora nodorum.
KEGG pathway pno00860
Class: Metabolism > Metabolism of cofactors and vitamins

Porphyrins are a group of chemical compounds with the backbone ring structure consisting of four linked pyrrole units. Metal complexes of porphyrins, as well as those of corrinoids with the one-carbon shorter ring structure, play important biological roles. They include iron-containing heme, magnesium-containing chlorophyll, nickel-containing coenzyme F430 and cobalt-containing cobamide (such as vitamin B12 coenzyme) as shown in this map.

## Related pathways
* Purine metabolism; Alanine, aspartate and glutamate metabolism; Glycine, serine and threonine metabolism; Riboflavin metabolism
